Organism: Monoraphidium neglectum. Proteins placed by automatic annotation (unreviewed entries).

Member: molybdopterin synthase (EC 2.8.1.12). Genes: MNEG_2101 (A0A0D2MTG3)
  2 [molybdopterin-synthase sulfur-carrier protein]-C-terminal-Gly-aminoethanethioate + cyclic pyranopterin phosphate + H2O = molybdopterin + 2 [molybdopterin-synthase sulfur-carrier protein]-C-terminal Gly-Gly + 2 H(+) [RHEA:26333]
Member: molybdopterin molybdotransferase (EC 2.10.1.1); molybdopterin adenylyltransferase (EC 2.7.7.75). Genes: MNEG_6960 (A0A0D2JPD2)
  adenylyl-molybdopterin + molybdate = Mo-molybdopterin + AMP + H(+) [RHEA:35047]
  molybdopterin + ATP + H(+) = adenylyl-molybdopterin + diphosphate [RHEA:31331]
Member: molybdopterin-synthase adenylyltransferase (EC 2.7.7.80); molybdopterin synthase sulfurtransferase (EC 2.8.1.11). Genes: MOCS3 (MNEG_8167, A0A0D2KWZ4)
  [molybdopterin-synthase sulfur-carrier protein]-C-terminal Gly-Gly + ATP + H(+) = [molybdopterin-synthase sulfur-carrier protein]-C-terminal Gly-Gly-AMP + diphosphate [RHEA:43616]
  [molybdopterin-synthase sulfur-carrier protein]-C-terminal Gly-Gly-AMP + S-sulfanyl-L-cysteinyl-[cysteine desulfurase] + AH2 = [molybdopterin-synthase sulfur-carrier protein]-C-terminal-Gly-aminoethanethioate + L-cysteinyl-[cysteine desulfurase] + A + AMP + 2 H(+) [RHEA:48612]
Member: GTP 3',8-cyclase (EC 4.1.99.22). Genes: MNEG_6969 (A0A0D2N4M1)
  GTP + AH2 + S-adenosyl-L-methionine = (8S)-3',8-cyclo-7,8-dihydroguanosine 5'-triphosphate + 5'-deoxyadenosine + L-methionine + A + H(+) [RHEA:49576]
Member: cyclic pyranopterin monophosphate synthase (EC 4.6.1.17). Genes: MNEG_4802 (A0A0D2NCX4)
  (8S)-3',8-cyclo-7,8-dihydroguanosine 5'-triphosphate = cyclic pyranopterin phosphate + diphosphate [RHEA:49580]
Other members. Genes: MNEG_11381 (A0A0D2M5S6)

Pathway: molybdopterin biosynthesis (cofactor biosynthesis) in Monoraphidium neglectum.
